Organism: Elaeis guineensis
Source: MapMan bin assignment (PLAZA 5.0)

Genes assigned to this bin (7):
p5.00_sc00001_p0862, p5.00_sc00007_p0160, p5.00_sc00011_p0139, p5.00_sc00054_p0153, p5.00_sc00054_p0154, p5.00_sc00101_p0064, p5.00_sc00149_p0037

MapMan bin: Vesicle trafficking > ER export trafficking > protein cargo receptor activities > P24 GPI-anchor protein cargo receptor complex > component p24-delta
Identifier: 22.1.2.1.2
Parent bin: Vesicle trafficking > ER export trafficking > protein cargo receptor activities > P24 GPI-anchor protein cargo receptor complex
